LPS O-antigen biosynthesis in Dyella tabacisoli

Class: Bacterial outer membrane biogenesis. Proteins placed by automatic annotation (unreviewed entries).

Member: dTDP-4-dehydrorhamnose reductase (EC 1.1.1.133). Genes: rfbD (DVJ77_17120, A0A369UIL7)
  dTDP-beta-L-rhamnose + NADP(+) = dTDP-4-dehydro-beta-L-rhamnose + NADPH + H(+) [RHEA:21796]
